One subsystem of EMBL GEMs Microbacterium pygmaeum DSM 23142, a genome-scale metabolic model of Microbacterium pygmaeum DSM 23142: 107 reactions and 16 genes.
The model file names no subsystems; reactions are grouped by the subsystem or pathway that their identifiers have in BiGG, VMH, KEGG or MetaCyc, so a group may be only a fragment of its pathway.

- 2-Acyl-sn-glycero-3-phosphoethanolamine (n-C16:0) + H2O => Sn-Glycero-3-phosphoethanolamine + H+ + Hexadecanoate (n-C16:0) in the cytosol. Lysophospholipase L2 (2-acylglycerophosphoethanolamine, n-C16:0) (EC 3.1.1.5), encoded by WP_091487049.1.
- Sn-Glycero-3-phosphoethanolamine + H2O => Ethanolamine + Glycerol 3-phosphate + H+ in the cytosol. Glycerophosphodiester phosphodiesterase (Glycerophosphoethanolamine) (EC 3.1.4.46), encoded by WP_091491010.1 or WP_091491727.1 or WP_091492646.1.
- Dodecanoyl-ACP (n-C12:0ACP) + Glycerol 3-phosphate => 1-dodecanoyl-sn-glycerol 3-phosphate + Acyl carrier protein in the cytosol. Glycerol-3-phosphate acyltransferase (C12:0) (EC 2.3.1.15), no gene assigned.
- 1-dodecanoyl-sn-glycerol 3-phosphate + Dodecanoyl-ACP (n-C12:0ACP) => Acyl carrier protein + 1,2-didodecanoyl-sn-glycerol 3-phosphate in the cytosol. 1-tetradecanoyl-sn-glycerol 3-phosphate O-acyltransferase (n-C12:0) (EC 2.3.1.51), encoded by WP_091489923.1.
- CTP + H+ + 1,2-didodecanoyl-sn-glycerol 3-phosphate => CDP-1,2-didodecanoylglycerol + Diphosphate in the cytosol. CDP-diacylglycerol synthetase (n-C12:0) (EC 2.7.7.41), no gene assigned.
- CDP-1,2-didodecanoylglycerol + Glycerol 3-phosphate => CMP + H+ + Phosphatidylglycerophosphate (didodecanoyl, n-C12:0) in the cytosol. Phosphatidylglycerol synthase (n-C12:0) (EC 2.7.8.5), no gene assigned.
- H2O + Phosphatidylglycerophosphate (didodecanoyl, n-C12:0) => Phosphatidylglycerol (didodecanoyl, n-C12:0) + Phosphate in the cytosol. Phosphatidylglycerol phosphate phosphatase (n-C14:0) (EC 3.1.3.27), encoded by WP_091490481.1.
- H2O + 1,2-didodecanoyl-sn-glycerol 3-phosphate => 1,2-Diacyl-sn-glycerol (didodecanoyl, n-C12:0) + Phosphate in the cytosol. Phosphatidate phosphatase (n-C12:0), encoded by WP_091490481.1.
- 1,2-Diacyl-sn-glycerol (didodecanoyl, n-C12:0) + ATP => ADP + H+ + 1,2-didodecanoyl-sn-glycerol 3-phosphate in the cytosol. Diacylglycerol kinase (n-C12:0), encoded by WP_091492617.1.
- Glycerol 3-phosphate + Myristoyl-ACP (n-C14:0ACP) => 1-tetradecanoyl-sn-glycerol 3-phosphate + Acyl carrier protein in the cytosol. Glycerol-3-phosphate acyltransferase (C14:0) (EC 2.3.1.15), no gene assigned.
- 1-tetradecanoyl-sn-glycerol 3-phosphate + Myristoyl-ACP (n-C14:0ACP) => Acyl carrier protein + 1,2-ditetradecanoyl-sn-glycerol 3-phosphate in the cytosol. 1-tetradecanoyl-sn-glycerol 3-phosphate O-acyltransferase (n-C14:0) (EC 2.3.1.51), encoded by WP_091489923.1.
- CTP + H+ + 1,2-ditetradecanoyl-sn-glycerol 3-phosphate => CDP-1,2-ditetradecanoylglycerol + Diphosphate in the cytosol. CDP-diacylglycerol synthetase (n-C14:0) (EC 2.7.7.41), no gene assigned.
- CDP-1,2-ditetradecanoylglycerol + Glycerol 3-phosphate => CMP + H+ + Phosphatidylglycerophosphate (ditetradecanoyl, n-C14:0) in the cytosol. Phosphatidylglycerol synthase (n-C14:0), no gene assigned.
- H2O + Phosphatidylglycerophosphate (ditetradecanoyl, n-C14:0) => Phosphatidylglycerol (ditetradecanoyl, n-C14:0) + Phosphate in the cytosol. Phosphatidylglycerol phosphate phosphatase (n-C14:0), encoded by WP_091490481.1.
- H2O + 1,2-ditetradecanoyl-sn-glycerol 3-phosphate => 1,2-Diacyl-sn-glycerol (ditetradecanoyl, n-C14:0) + Phosphate in the cytosol. Phosphatidate phosphatase (n-C14:0), encoded by WP_091490481.1.
- 1,2-Diacyl-sn-glycerol (ditetradecanoyl, n-C14:0) + ATP => ADP + H+ + 1,2-ditetradecanoyl-sn-glycerol 3-phosphate in the cytosol. Diacylglycerol kinase (n-C14:0), encoded by WP_091492617.1.
- Glycerol 3-phosphate + Cis-tetradec-7-enoyl-[acyl-carrier protein] (n-C14:1) => 1-tetradec-7-enoyl-sn-glycerol 3-phosphate + Acyl carrier protein in the cytosol. Glycerol-3-phosphate acyltransferase (C14:1) (EC 2.3.1.15), no gene assigned.
- 1-tetradec-7-enoyl-sn-glycerol 3-phosphate + Cis-tetradec-7-enoyl-[acyl-carrier protein] (n-C14:1) => Acyl carrier protein + 1,2-ditetradec-7-enoyl-sn-glycerol 3-phosphate in the cytosol. 1-tetradec-7-enoyl-sn-glycerol 3-phosphate O-acyltransferase (n-C14:1) (EC 2.3.1.51), encoded by WP_091489923.1.
- CTP + H+ + 1,2-ditetradec-7-enoyl-sn-glycerol 3-phosphate => CDP-1,2-ditetradec-7-enoylglycerol + Diphosphate in the cytosol. CDP-diacylglycerol synthetase (n-C14:1) (EC 2.7.7.41), no gene assigned.
- CDP-1,2-ditetradec-7-enoylglycerol + Glycerol 3-phosphate => CMP + H+ + Phosphatidylglycerophosphate (ditetradec-7-enoyl, n-C14:1) in the cytosol. Phosphatidylglycerol synthase (n-C14:1), no gene assigned.
- H2O + Phosphatidylglycerophosphate (ditetradec-7-enoyl, n-C14:1) => Phosphatidylglycerol (ditetradec-7-enoyl, n-C14:1) + Phosphate in the cytosol. Phosphatidylglycerol phosphate phosphatase (n-C14:1), encoded by WP_091490481.1.
- H2O + 1,2-ditetradec-7-enoyl-sn-glycerol 3-phosphate => 1,2-Diacyl-sn-glycerol (ditetradec-7-enoyl, n-C14:1) + Phosphate in the cytosol. Phosphatidate phosphatase (n-C14:1), encoded by WP_091490481.1.
- 1,2-Diacyl-sn-glycerol (ditetradec-7-enoyl, n-C14:1) + ATP => ADP + H+ + 1,2-ditetradec-7-enoyl-sn-glycerol 3-phosphate in the cytosol. Diacylglycerol kinase (n-C14:1), encoded by WP_091492617.1.
- Glycerol 3-phosphate + Palmitoyl-ACP (n-C16:0ACP) => 1-hexadecanoyl-sn-glycerol 3-phosphate + Acyl carrier protein in the cytosol. Glycerol-3-phosphate acyltransferase (C16:0) (EC 2.3.1.15), no gene assigned.
- 1-hexadecanoyl-sn-glycerol 3-phosphate + Palmitoyl-ACP (n-C16:0ACP) => Acyl carrier protein + 1,2-dihexadecanoyl-sn-glycerol 3-phosphate in the cytosol. 1-hexadecanoyl-sn-glycerol 3-phosphate O-acyltransferase (n-C16:0) (EC 2.3.1.51), encoded by WP_091489923.1 or WP_091491365.1.
- CTP + H+ + 1,2-dihexadecanoyl-sn-glycerol 3-phosphate => CDP-1,2-dihexadecanoylglycerol + Diphosphate in the cytosol. CDP-diacylglycerol synthetase (n-C16:0) (EC 2.7.7.41), encoded by WP_091490106.1.
- CDP-1,2-dihexadecanoylglycerol + Glycerol 3-phosphate => CMP + H+ + Phosphatidylglycerophosphate (dihexadecanoyl, n-C16:0) in the cytosol. Phosphatidylglycerol synthase (n-C16:0) (EC 2.7.8.5), encoded by WP_091491603.1.
- H2O + Phosphatidylglycerophosphate (dihexadecanoyl, n-C16:0) => Phosphatidylglycerol (dihexadecanoyl, n-C16:0) + Phosphate in the cytosol. Phosphatidylglycerol phosphate phosphatase (n-C16:0) (EC 3.1.3.27), encoded by WP_091490481.1.
- CDP-1,2-dihexadecanoylglycerol + L-Serine => CMP + H+ + Phosphatidylserine (dihexadecanoyl, n-C16:0) in the cytosol. Phosphatidylserine syntase (n-C16:0) (EC 2.7.8.8), no gene assigned.
- H+ + Phosphatidylserine (dihexadecanoyl, n-C16:0) => CO2 + Phosphatidylethanolamine (dihexadecanoyl, n-C16:0) in the cytosol. Phosphatidylserine decarboxylase (n-C16:0) (EC 4.1.1.65), no gene assigned.
- H2O + 1,2-dihexadecanoyl-sn-glycerol 3-phosphate => 1,2-Diacyl-sn-glycerol (dihexadecanoyl, n-C16:0) + Phosphate in the cytosol. Phosphatidate phosphatase (n-C16:0) (EC 3.1.3.4), encoded by WP_091490481.1.
- 1,2-Diacyl-sn-glycerol (dihexadecanoyl, n-C16:0) + ATP => ADP + H+ + 1,2-dihexadecanoyl-sn-glycerol 3-phosphate in the cytosol. Diacylglycerol kinase (n-C16:0) (EC 2.7.1.107), encoded by WP_091492617.1.
- Glycerol 3-phosphate + Cis-hexadec-9-enoyl-[acyl-carrier protein] (n-C16:1) => 1-hexadec-9-enoyl-sn-glycerol 3-phosphate + Acyl carrier protein in the cytosol. Glycerol-3-phosphate acyltransferase (C16:1) (EC 2.3.1.15), no gene assigned.
- 1-hexadec-9-enoyl-sn-glycerol 3-phosphate + Cis-hexadec-9-enoyl-[acyl-carrier protein] (n-C16:1) => Acyl carrier protein + 1,2-dihexadec-9-enoyl-sn-glycerol 3-phosphate in the cytosol. 1-hexadec-7-enoyl-sn-glycerol 3-phosphate O-acyltransferase (n-C16:1) (EC 2.3.1.51), encoded by WP_091489923.1.
- CTP + H+ + 1,2-dihexadec-9-enoyl-sn-glycerol 3-phosphate => CDP-1,2-dihexadec-9-enoylglycerol + Diphosphate in the cytosol. CDP-diacylglycerol synthetase (n-C16:1) (EC 2.7.7.41), no gene assigned.
- CDP-1,2-dihexadec-9-enoylglycerol + Glycerol 3-phosphate => CMP + H+ + Phosphatidylglycerophosphate (dihexadec-9-enoyl, n-C16:1) in the cytosol. Phosphatidylglycerol synthase (n-C16:1) (EC 2.7.8.5), no gene assigned.
- H2O + Phosphatidylglycerophosphate (dihexadec-9-enoyl, n-C16:1) => Phosphatidylglycerol (dihexadec-9-enoyl, n-C16:1) + Phosphate in the cytosol. Phosphatidylglycerol phosphate phosphatase (n-C16:1) (EC 3.1.3.27), encoded by WP_091490481.1.
- H2O + 1,2-dihexadec-9-enoyl-sn-glycerol 3-phosphate => 1,2-Diacyl-sn-glycerol (dihexadec-9-enoyl, n-C16:1) + Phosphate in the cytosol. Phosphatidate phosphatase (n-C16:1), encoded by WP_091490481.1.
- 1,2-Diacyl-sn-glycerol (dihexadec-9-enoyl, n-C16:1) + ATP => ADP + H+ + 1,2-dihexadec-9-enoyl-sn-glycerol 3-phosphate in the cytosol. Diacylglycerol kinase (n-C16:1), encoded by WP_091492617.1.
- Glycerol 3-phosphate + Octadecanoyl-ACP (n-C18:0ACP) => 1-octadecanoyl-sn-glycerol 3-phosphate + Acyl carrier protein in the cytosol. Glycerol-3-phosphate acyltransferase (C18:0) (EC 2.3.1.15), no gene assigned.
- 1-octadecanoyl-sn-glycerol 3-phosphate + Octadecanoyl-ACP (n-C18:0ACP) => Acyl carrier protein + 1,2-dioctadecanoyl-sn-glycerol 3-phosphate in the cytosol. 1-octadecanoyl-sn-glycerol 3-phosphate O-acyltransferase (n-C18:0) (EC 2.3.1.51), encoded by WP_091489923.1.
- CTP + H+ + 1,2-dioctadecanoyl-sn-glycerol 3-phosphate => CDP-1,2-dioctadecanoylglycerol + Diphosphate in the cytosol. CDP-diacylglycerol synthetase (n-C18:0) (EC 2.7.7.41), no gene assigned.
- CDP-1,2-dioctadecanoylglycerol + Glycerol 3-phosphate => CMP + H+ + Phosphatidylglycerophosphate (dioctadecanoyl, n-C18:0) in the cytosol. Phosphatidylglycerol synthase (n-C18:0) (EC 2.7.8.5), no gene assigned.
- H2O + Phosphatidylglycerophosphate (dioctadecanoyl, n-C18:0) => Phosphatidylglycerol (dioctadecanoyl, n-C18:0) + Phosphate in the cytosol. Phosphatidylglycerol phosphate phosphatase (n-C18:0) (EC 3.1.3.27), encoded by WP_091490481.1.
- CDP-1,2-dioctadecanoylglycerol + L-Serine => CMP + H+ + Phosphatidylserine (dioctadecanoyl, n-C18:0) in the cytosol. Phosphatidylserine syntase (n-C18:0) (EC 2.7.8.8), no gene assigned.
- H+ + Phosphatidylserine (dioctadecanoyl, n-C18:0) => CO2 + Phosphatidylethanolamine (dioctadecanoyl, n-C18:0) in the cytosol. Phosphatidylserine decarboxylase (n-C18:0) (EC 4.1.1.65), no gene assigned.
- H2O + 1,2-dioctadecanoyl-sn-glycerol 3-phosphate => 1,2-Diacyl-sn-glycerol (dioctadecanoyl, n-C18:0) + Phosphate in the cytosol. Phosphatidate phosphatase (n-C18:0), encoded by WP_091490481.1.
- 1,2-Diacyl-sn-glycerol (dioctadecanoyl, n-C18:0) + ATP => ADP + H+ + 1,2-dioctadecanoyl-sn-glycerol 3-phosphate in the cytosol. Diacylglycerol kinase (n-C18:0), encoded by WP_091492617.1.
- Glycerol 3-phosphate + Cis-octadec-11-enoyl-[acyl-carrier protein] (n-C18:1) => 1-octadec-11-enoyl-sn-glycerol 3-phosphate + Acyl carrier protein in the cytosol. Glycerol-3-phosphate acyltransferase (C18:1) (EC 2.3.1.15), no gene assigned.
- 1-octadec-11-enoyl-sn-glycerol 3-phosphate + Cis-octadec-11-enoyl-[acyl-carrier protein] (n-C18:1) => Acyl carrier protein + 1,2-dioctadec-11-enoyl-sn-glycerol 3-phosphate in the cytosol. 1-octadec-7-enoyl-sn-glycerol 3-phosphate O-acyltransferase (n-C18:1) (EC 2.3.1.51), encoded by WP_091489923.1.
- CTP + H+ + 1,2-dioctadec-11-enoyl-sn-glycerol 3-phosphate => CDP-1,2-dioctadec-11-enoylglycerol + Diphosphate in the cytosol. CDP-diacylglycerol synthetase (n-C18:1) (EC 2.7.7.41), no gene assigned.
- CDP-1,2-dioctadec-11-enoylglycerol + Glycerol 3-phosphate => CMP + H+ + Phosphatidylglycerophosphate (dioctadec-11-enoyl, n-C18:1) in the cytosol. Phosphatidylglycerol synthase (n-C18:1) (EC 2.7.8.5), no gene assigned.
- H2O + Phosphatidylglycerophosphate (dioctadec-11-enoyl, n-C18:1) => Phosphatidylglycerol (dioctadec-11-enoyl, n-C18:1) + Phosphate in the cytosol. Phosphatidylglycerol phosphate phosphatase (n-C18:1) (EC 3.1.3.27), encoded by WP_091490481.1.
- H2O + 1,2-dioctadec-11-enoyl-sn-glycerol 3-phosphate => 1,2-Diacyl-sn-glycerol (dioctadec-11-enoyl, n-C18:1) + Phosphate in the cytosol. Phosphatidate phosphatase (n-C18:1), encoded by WP_091490481.1.
- 1,2-Diacyl-sn-glycerol (dioctadec-11-enoyl, n-C18:1) + ATP => ADP + H+ + 1,2-dioctadec-11-enoyl-sn-glycerol 3-phosphate in the cytosol. Diacylglycerol kinase (n-C18:1), encoded by WP_091492617.1.
- Glycerol 3-phosphate + Nicotinamide adenine dinucleotide <=> Dihydroxyacetone phosphate + H+ + Nicotinamide adenine dinucleotide - reduced in the cytosol. Glycerol-3-phosphate dehydrogenase (NAD) (EC 1.1.1.94), encoded by WP_091489928.1 or WP_091492010.1.
- 2-Acyl-sn-glycero-3-phosphoethanolamine (n-C16:0) + ATP + Hexadecanoate (n-C16:0) => AMP + Phosphatidylethanolamine (dihexadecanoyl, n-C16:0) + Diphosphate in the cytosol. 2-acyl-glycerophospho-ethanolamine acyltransferase (n-C16:0) (EC 2.3.1.40), encoded by WP_091488159.1 or WP_091491371.1.
- 2-Acyl-sn-glycero-3-phosphoglycerol (n-C16:0) + ATP + Hexadecanoate (n-C16:0) => AMP + Phosphatidylglycerol (dihexadecanoyl, n-C16:0) + Diphosphate in the cytosol. 2-acyl-glycerophospho-glycerol acyltransferase (n-C16:0), encoded by WP_091488159.1 or WP_091491371.1.
- 2-Acyl-sn-glycero-3-phosphoethanolamine (n-C18:0) + H2O => Sn-Glycero-3-phosphoethanolamine + H+ + Octadecanoate (n-C18:0) in the cytosol. Lysophospholipase L2 (2-acylglycerophosphoethanolamine, n-C18:0) (EC 3.1.1.5), encoded by WP_091487049.1.
- 2-Acyl-sn-glycero-3-phosphoethanolamine (n-C18:0) + ATP + Octadecanoate (n-C18:0) => AMP + Phosphatidylethanolamine (dioctadecanoyl, n-C18:0) + Diphosphate in the cytosol. 2-acyl-glycerophospho-ethanolamine acyltransferase (n-C18:0) (EC 2.3.1.40), encoded by WP_091488159.1 or WP_091491371.1.
- 2-Acyl-sn-glycero-3-phosphoglycerol (n-C12:0) + H2O => Dodecanoate (n-C12:0) + Glycerophosphoglycerol + H+ in the cytosol. Lysophospholipase L2 (2-acylglycerophosphoglycerol, n-C12:0), no gene assigned.
- 2-Acyl-sn-glycero-3-phosphoethanolamine (n-C12:0) + ATP + Dodecanoate (n-C12:0) => AMP + Phosphatidylethanolamine (didodecanoyl, n-C12:0) + Diphosphate in the cytosol. 2-acyl-glycerophospho-ethanolamine acyltransferase (n-C12:0), encoded by WP_091488159.1 or WP_091491371.1.
- Glycerophosphoglycerol + H2O => Glycerol + Glycerol 3-phosphate + H+ in the cytosol. Glycerophosphodiester phosphodiesterase (Glycerophosphoglycerol) (EC 3.1.4.46), encoded by WP_091491727.1.
- 2-Acyl-sn-glycero-3-phosphoglycerol (n-C14:0) + H2O => Glycerophosphoglycerol + H+ + Tetradecanoate (n-C14:0) in the cytosol. Lysophospholipase L2 (2-acylglycerophosphoglycerol, n-C14:0), no gene assigned.
- 2-Acyl-sn-glycero-3-phosphoethanolamine (n-C14:0) + ATP + Tetradecanoate (n-C14:0) => AMP + Phosphatidylethanolamine (ditetradecanoyl, n-C14:0) + Diphosphate in the cytosol. 2-acyl-glycerophospho-ethanolamine acyltransferase (n-C14:0), encoded by WP_091488159.1 or WP_091491371.1.
- 2-Acyl-sn-glycero-3-phosphoglycerol (n-C14:1) + H2O => Glycerophosphoglycerol + H+ + Tetradecenoate (n-C14:1) in the cytosol. Lysophospholipase L2 (2-acylglycerophosphoglycerol, n-C14:1), no gene assigned.
- 2-Acyl-sn-glycero-3-phosphoethanolamine (n-C14:1) + ATP + Tetradecenoate (n-C14:1) => AMP + Phosphatidylethanolamine (ditetradec-7-enoyl, n-C14:1) + Diphosphate in the cytosol. 2-acyl-glycerophospho-ethanolamine acyltransferase (n-C14:1), encoded by WP_091488159.1 or WP_091491371.1.
- 2-Acyl-sn-glycero-3-phosphoglycerol (n-C16:1) + H2O => Glycerophosphoglycerol + H+ + Hexadecenoate (n-C16:1) in the cytosol. Lysophospholipase L2 (2-acylglycerophosphoglycerol, n-C16:1), no gene assigned.
- 2-Acyl-sn-glycero-3-phosphoethanolamine (n-C16:1) + ATP + Hexadecenoate (n-C16:1) => AMP + Phosphatidylethanolamine (dihexadec-9enoyl, n-C16:1) + Diphosphate in the cytosol. 2-acyl-glycerophospho-ethanolamine acyltransferase (n-C16:1), encoded by WP_091488159.1 or WP_091491371.1.
- 2-Acyl-sn-glycero-3-phosphoglycerol (n-C18:1) + H2O => Glycerophosphoglycerol + H+ + Octadecenoate (n-C18:1) in the cytosol. Lysophospholipase L2 (2-acylglycerophosphoglycerol, n-C18:1), no gene assigned.
- 2-Acyl-sn-glycero-3-phosphoethanolamine (n-C18:1) + ATP + Octadecenoate (n-C18:1) => AMP + Phosphatidylethanolamine (dioctadec-11-enoyl, n-C18:1) + Diphosphate in the cytosol. 2-acyl-glycerophospho-ethanolamine acyltransferase (n-C18:1), encoded by WP_091488159.1 or WP_091491371.1.
- H2O + Phosphatidylglycerophosphate (dihexadecanoyl, n-C16:0) => Phosphatidylglycerol (dihexadecanoyl, n-C16:0) + Phosphate in the periplasm. Phosphatidylglycerol phosphate phosphatase (periplasm, n-C16:0) (EC 3.1.3.27), encoded by WP_091490481.1.
- 2 Phosphatidylglycerol (dihexadecanoyl, n-C16:0) <=> Cardiolipin (tetrahexadecanoyl, n-C16:0) + Glycerol in the periplasm. Cardiolipin synthase (periplasmic, n-C16:0), encoded by WP_091485147.1 or WP_091488227.1.
- Cardiolipin (tetrahexadecanoyl, n-C16:0) + H2O => H+ + 1,2-dihexadecanoyl-sn-glycerol 3-phosphate + Phosphatidylglycerol (dihexadecanoyl, n-C16:0) in the periplasm. Cardiolipin hydrolase (periplasm, n-C16:0), no gene assigned.
- H2O + 1,2-dihexadecanoyl-sn-glycerol 3-phosphate => 1,2-Diacyl-sn-glycerol (dihexadecanoyl, n-C16:0) + Phosphate in the periplasm. Phosphatidate phosphatase (periplasmic, n-C16:0) (EC 3.1.3.4), encoded by WP_091490481.1.
- H2O + Phosphatidylglycerol (dihexadecanoyl, n-C16:0) => 2-Acyl-sn-glycero-3-phosphoglycerol (n-C16:0) + H+ + Hexadecanoate (n-C16:0) in the periplasm. Phospholipase A1 (phosphatidylglycerol, n-C16:0) (periplasm), no gene assigned.
- 2 Phosphatidylglycerol (didodecanoyl, n-C12:0) <=> Cardiolipin (tetradodecanoyl, n-C12:0) + Glycerol in the periplasm. Cardiolipin synthase (periplasmic, n-C12:0), encoded by WP_091485147.1 or WP_091488227.1.
- Cardiolipin (tetradodecanoyl, n-C12:0) + H2O => H+ + 1,2-didodecanoyl-sn-glycerol 3-phosphate + Phosphatidylglycerol (didodecanoyl, n-C12:0) in the periplasm. Cardiolipin hydrolase (periplasm, n-C12:0), no gene assigned.
- H2O + 1,2-didodecanoyl-sn-glycerol 3-phosphate => 1,2-Diacyl-sn-glycerol (didodecanoyl, n-C12:0) + Phosphate in the periplasm. Phosphatidate phosphatase (periplasmic, n-C12:0), encoded by WP_091490481.1.
- H2O + Phosphatidylglycerol (didodecanoyl, n-C12:0) => 2-Acyl-sn-glycero-3-phosphoglycerol (n-C12:0) + Dodecanoate (n-C12:0) + H+ in the periplasm. Phospholipase A1 (phosphatidylglycerol, n-C12:0) (periplasm), no gene assigned.
- 2 Phosphatidylglycerol (ditetradecanoyl, n-C14:0) <=> Cardiolipin (tetratetradecanoyl, n-C14:0) + Glycerol in the periplasm. Cardiolipin synthase (periplasmic, n-C14:0), encoded by WP_091485147.1.
- Cardiolipin (tetratetradecanoyl, n-C14:0) + H2O => H+ + 1,2-ditetradecanoyl-sn-glycerol 3-phosphate + Phosphatidylglycerol (ditetradecanoyl, n-C14:0) in the periplasm. Cardiolipin hydrolase (periplasm, n-C14:0), no gene assigned.
- H2O + 1,2-ditetradecanoyl-sn-glycerol 3-phosphate => 1,2-Diacyl-sn-glycerol (ditetradecanoyl, n-C14:0) + Phosphate in the periplasm. Phosphatidate phosphatase (periplasmic, n-C14:0), encoded by WP_091490481.1.
- H2O + Phosphatidylglycerol (ditetradecanoyl, n-C14:0) => 2-Acyl-sn-glycero-3-phosphoglycerol (n-C14:0) + H+ + Tetradecanoate (n-C14:0) in the periplasm. Phospholipase A1 (phosphatidylglycerol, n-C14:0) (periplasm), no gene assigned.
- 2 Phosphatidylglycerol (ditetradec-7-enoyl, n-C14:1) <=> Cardiolipin (tetratetradec-7-enoyl, n-C14:1) + Glycerol in the periplasm. Cardiolipin synthase (periplasmic, n-C14:1), encoded by WP_091485147.1.
- Cardiolipin (tetratetradec-7-enoyl, n-C14:1) + H2O => H+ + 1,2-ditetradec-7-enoyl-sn-glycerol 3-phosphate + Phosphatidylglycerol (ditetradec-7-enoyl, n-C14:1) in the periplasm. Cardiolipin hydrolase (periplasm, n-C14:1), no gene assigned.
- H2O + 1,2-ditetradec-7-enoyl-sn-glycerol 3-phosphate => 1,2-Diacyl-sn-glycerol (ditetradec-7-enoyl, n-C14:1) + Phosphate in the periplasm. Phosphatidate phosphatase (periplasmic, n-C14:1), encoded by WP_091490481.1.
- H2O + Phosphatidylglycerol (ditetradec-7-enoyl, n-C14:1) => 2-Acyl-sn-glycero-3-phosphoglycerol (n-C14:1) + H+ + Tetradecenoate (n-C14:1) in the periplasm. Phospholipase A1 (phosphatidylglycerol, n-C14:1) (periplasm), no gene assigned.
- 2 Phosphatidylglycerol (dihexadec-9-enoyl, n-C16:1) <=> Cardiolipin (tetrahexadec-9-enoyl, n-C16:1) + Glycerol in the periplasm. Cardiolipin synthase (periplasmic, n-C16:1), encoded by WP_091485147.1 or WP_091488227.1.
- Cardiolipin (tetrahexadec-9-enoyl, n-C16:1) + H2O => H+ + 1,2-dihexadec-9-enoyl-sn-glycerol 3-phosphate + Phosphatidylglycerol (dihexadec-9-enoyl, n-C16:1) in the periplasm. Cardiolipin hydrolase (periplasm, n-C16:1), no gene assigned.
- H2O + 1,2-dihexadec-9-enoyl-sn-glycerol 3-phosphate => 1,2-Diacyl-sn-glycerol (dihexadec-9-enoyl, n-C16:1) + Phosphate in the periplasm. Phosphatidate phosphatase (periplasmic, n-C16:1), encoded by WP_091490481.1.
- H2O + Phosphatidylglycerol (dihexadec-9-enoyl, n-C16:1) => 2-Acyl-sn-glycero-3-phosphoglycerol (n-C16:1) + H+ + Hexadecenoate (n-C16:1) in the periplasm. Phospholipase A1 (phosphatidylglycerol, n-C16:1) (periplasm), no gene assigned.
- 2 Phosphatidylglycerol (dioctadecanoyl, n-C18:0) <=> Cardiolipin (tetraoctadecanoyl, n-C18:0) + Glycerol in the periplasm. Cardiolipin synthase (periplasmic, n-C18:0), encoded by WP_091485147.1 or WP_091488227.1.
- Cardiolipin (tetraoctadecanoyl, n-C18:0) + H2O => H+ + 1,2-dioctadecanoyl-sn-glycerol 3-phosphate + Phosphatidylglycerol (dioctadecanoyl, n-C18:0) in the periplasm. Cardiolipin hydrolase (periplasm, n-C18:0), no gene assigned.
- H2O + 1,2-dioctadecanoyl-sn-glycerol 3-phosphate => 1,2-Diacyl-sn-glycerol (dioctadecanoyl, n-C18:0) + Phosphate in the periplasm. Phosphatidate phosphatase (periplasmic, n-C18:0), encoded by WP_091490481.1.
- 2 Phosphatidylglycerol (dioctadec-11-enoyl, n-C18:1) <=> Cardiolipin (tetraoctadec-11-enoyl, n-C18:1) + Glycerol in the periplasm. Cardiolipin synthase (periplasmic, n-C18:1), encoded by WP_091485147.1 or WP_091488227.1.
- Cardiolipin (tetraoctadec-11-enoyl, n-C18:1) + H2O => H+ + 1,2-dioctadec-11-enoyl-sn-glycerol 3-phosphate + Phosphatidylglycerol (dioctadec-11-enoyl, n-C18:1) in the periplasm. Cardiolipin hydrolase (periplasm, n-C18:1), no gene assigned.
- H2O + 1,2-dioctadec-11-enoyl-sn-glycerol 3-phosphate => 1,2-Diacyl-sn-glycerol (dioctadec-11-enoyl, n-C18:1) + Phosphate in the periplasm. Phosphatidate phosphatase (periplasmic, n-C18:1), encoded by WP_091490481.1.
- H2O + Phosphatidylglycerol (dioctadec-11-enoyl, n-C18:1) => 2-Acyl-sn-glycero-3-phosphoglycerol (n-C18:1) + H+ + Octadecenoate (n-C18:1) in the periplasm. Phospholipase A1 (phosphatidylglycerol, n-C18:1) (periplasm), no gene assigned.
- H2O + Phosphatidylglycerophosphate (dioctadecanoyl, n-C18:0) => Phosphatidylglycerol (dioctadecanoyl, n-C18:0) + Phosphate in the periplasm. Phosphatidylglycerol phosphate phosphatase (periplasm, n-C18:0) (EC 3.1.3.27), encoded by WP_091490481.1.
- H2O + Phosphatidylethanolamine (didodecanoyl, n-C12:0) => 2-Acyl-sn-glycero-3-phosphoethanolamine (n-C12:0) + Dodecanoate (n-C12:0) + H+ in the periplasm. Phospholipase A1 (phosphatidylethanolamine, n-C12:0) (periplasm), no gene assigned.
- H2O + Phosphatidylethanolamine (ditetradecanoyl, n-C14:0) => 2-Acyl-sn-glycero-3-phosphoethanolamine (n-C14:0) + H+ + Tetradecanoate (n-C14:0) in the periplasm. Phospholipase A1 (phosphatidylethanolamine, n-C14:0) (periplasm), no gene assigned.
- H2O + Phosphatidylethanolamine (ditetradec-7-enoyl, n-C14:1) => 2-Acyl-sn-glycero-3-phosphoethanolamine (n-C14:1) + H+ + Tetradecenoate (n-C14:1) in the periplasm. Phospholipase A1 (phosphatidylethanolamine, n-C14:1) (periplasm), no gene assigned.
- H2O + Phosphatidylethanolamine (dihexadecanoyl, n-C16:0) => 2-Acyl-sn-glycero-3-phosphoethanolamine (n-C16:0) + H+ + Hexadecanoate (n-C16:0) in the periplasm. Phospholipase A1 (phosphatidylethanolamine, n-C16:0) (periplasm) (EC 3.1.1.32), no gene assigned.
- H2O + Phosphatidylethanolamine (dihexadec-9enoyl, n-C16:1) => 2-Acyl-sn-glycero-3-phosphoethanolamine (n-C16:1) + H+ + Hexadecenoate (n-C16:1) in the periplasm. Phospholipase A1 (phosphatidylethanolamine, n-C16:1) (periplasm), no gene assigned.
- H2O + Phosphatidylethanolamine (dioctadecanoyl, n-C18:0) => 2-Acyl-sn-glycero-3-phosphoethanolamine (n-C18:0) + H+ + Octadecanoate (n-C18:0) in the periplasm. Phospholipase A1 (phosphatidylethanolamine, n-C18:0) (periplasm) (EC 3.1.1.32), no gene assigned.
- H2O + Phosphatidylethanolamine (dioctadec-11-enoyl, n-C18:1) => 2-Acyl-sn-glycero-3-phosphoethanolamine (n-C18:1) + H+ + Octadecenoate (n-C18:1) in the periplasm. Phospholipase A1 (phosphatidylethanolamine, n-C18:1) (periplasm), no gene assigned.

Genes: WP_091488159.1, WP_091491371.1, WP_091489923.1, WP_091491365.1, WP_091485147.1, WP_091488227.1, WP_091492617.1, WP_091490106.1, WP_091489928.1, WP_091492010.1, WP_091491010.1, WP_091491727.1, WP_091492646.1, WP_091487049.1, WP_091490481.1, WP_091491603.1

Subsystem: Glycerophospholipid metabolism